Isopentenyl diphosphate biosynthesis via DXP pathway in Koleobacter methoxysyntrophicus

Class: Isoprenoid biosynthesis. Proteins placed by automatic annotation (unreviewed entries).

Sub-pathway: isopentenyl diphosphate from 1-deoxy-D-xylulose 5-phosphate
Step 1 of 6: 1-deoxy-D-xylulose-5-phosphate reductoisomerase (EC 1.1.1.267). Genes: dxr (H0A61_02306, A0A8A0RNE1)
  2-C-methyl-D-erythritol 4-phosphate + NADP(+) = 1-deoxy-D-xylulose 5-phosphate + NADPH + H(+) [RHEA:13717]
Step 2 of 6: 2-C-methyl-D-erythritol 4-phosphate cytidylyltransferase (EC 2.7.7.60). Genes: ispD (H0A61_01293, A0A8A0RMV6)
  2-C-methyl-D-erythritol 4-phosphate + CTP + H(+) = 4-CDP-2-C-methyl-D-erythritol + diphosphate [RHEA:13429]
Step 3 of 6: 4-(cytidine 5'-diphospho)-2-C-methyl-D-erythritol kinase (EC 2.7.1.148). Genes: ispE (H0A61_00854, A0A8A0RM38)
  4-CDP-2-C-methyl-D-erythritol + ATP = 4-CDP-2-C-methyl-D-erythritol 2-phosphate + ADP + H(+) [RHEA:18437]
Step 4 of 6: 2-C-methyl-D-erythritol 2,4-cyclodiphosphate synthase (EC 4.6.1.12). Genes: ispF (H0A61_01294, A0A8A0RKI2)
  4-CDP-2-C-methyl-D-erythritol 2-phosphate = 2-C-methyl-D-erythritol 2,4-cyclic diphosphate + CMP [RHEA:23864]
Step 5 of 6: (E)-4-hydroxy-3-methylbut-2-enyl-diphosphate synthase (flavodoxin) (EC 1.17.7.3). Genes: ispG (H0A61_02308, A0A8A0RRB2)
  (2E)-4-hydroxy-3-methylbut-2-enyl diphosphate + oxidized [flavodoxin] + H2O + 2 H(+) = 2-C-methyl-D-erythritol 2,4-cyclic diphosphate + reduced [flavodoxin] [RHEA:43604]
Step 6 of 6: 4-hydroxy-3-methylbut-2-enyl diphosphate reductase (EC 1.17.7.4). Genes: ypfD (H0A61_02515, A0A8A0RPD3)
  dimethylallyl diphosphate + 2 oxidized [2Fe-2S]-[ferredoxin] + H2O = (2E)-4-hydroxy-3-methylbut-2-enyl diphosphate + 2 reduced [2Fe-2S]-[ferredoxin] + 2 H(+) [RHEA:24825]
  isopentenyl diphosphate + 2 oxidized [2Fe-2S]-[ferredoxin] + H2O = (2E)-4-hydroxy-3-methylbut-2-enyl diphosphate + 2 reduced [2Fe-2S]-[ferredoxin] + 2 H(+) [RHEA:24488]
